Organism: Atopobium oral taxon 416 W9116, genome GCF_018128285.1 (Actinomycetota); 1 of 33 orthologous groups of one pathway present.

- RPL40A, Ribosomal protein L40E (COG1552): J4859_RS01160 (WP_212332000.1, 115 aa)
Not found in this genome: Rpl7Ae (COG1358), RPP1A (COG2058), RPL13 (COG4352), RPL14A (COG2163), RPL15A (COG1632), RPL18A (COG1727), RPL19A (COG2147), RPL20A (COG2157), RPL21A (COG2139), RPL24A (COG2075), RPL30E (COG1911), RPL31A (COG2097), Rpl32e (COG1717), RPL34A (COG2174), Rpl35A (COG2451), RPL43A (COG1997), RPL37A (COG2126), RPL39 (COG2167), RPL42A (COG1631), RPS3A (COG1890), RPS4A (COG1471), RPS6A (COG2125), RPS8A (COG2007), RPS17A (COG1383), RPS19A (COG2238), RPS24A (COG2004), RPS25 (COG4901), RPS26B (COG4830), RPS27ae (COG1998), RPS27A (COG2051), RPS28A (COG2053), RPS30 (COG4919)

Pathway or system: Archaeal ribosomal proteins.
